Formation of xylulose-5-phosphate

Organism: Caenorhabditis elegans
Source: Reactome R-CEL-5661270; GO: obsolete D-glucuronate catabolic process to D-xylulose 5-phosphate (GO:0019640)

Inferred computationally, by protein orthology, from the curated human pathway; names of forms and residue numbers follow that pathway's proteins.

References, PMID: 18987987

Part of: Carbohydrate metabolism

Steps, following the curated links (steps without a link are placed after those that make their inputs):

Reaction 1: DCXR tetramer reduces L-xylulose to xylitol
Inputs: L-xylulose + NADPH + H+
Outputs: NADP+ + xylitol
Compartment: cytosol
Enzyme or catalyst: DCXR tetramer [plasma membrane], L-xylulose reductase (NADPH) activity (EC 1.1.1.10)
Where:
  DCXR tetramer = complex of 4 DCXR (dhs-21)
References, PMID: 15103634, 8722620, 4392213, 22042873, 11882650
Next: step 2

Reaction 2: xylitol + NAD+ => D-xylulose + NADH + H+
Inputs: NAD + xylitol
Outputs: NADH + H+ + D-xylulose
Compartment: cytosol
Enzyme or catalyst: SORD tetramer, D-xylulose reductase activity (EC 1.1.1.9)
Where:
  SORD tetramer = complex of 4 SORD:Zn2+
  SORD:Zn2+ = complex of Zn2+, SORD (R04B5.5)
References, PMID: 8487505, 12962626, 3365415, 2691249
Next: step 3

Reaction 3: XYLB phosphorylates D-xylulose
Inputs: ATP + D-xylulose
Outputs: ADP + XY5P
Compartment: cytosol
Enzyme or catalyst: XYLB (R08D7.7), D-xylulokinase activity (EC 2.7.1.17)
Where:
  XY5P = D-xylulose 5-phosphate(2-)
References, PMID: 23179721
Leads on, in another pathway, to: RPE dimers isomerize XY5P to RU5P (in Pentose phosphate pathway); TKT dimer transfers two-carbon ketol group onto E4P (in Pentose phosphate pathway); TKT dimer transfers two-carbon ketol group onto XY5P (in Pentose phosphate pathway)

Reaction 4: L-gulonate + NAD+ => 3-dehydro-L-gulonate + NADH + H+
Inputs: NAD + L-gulonate
Outputs: NADH + H+ + 3-dehydro-L-gulonate
Compartment: cytosol
Enzyme or catalyst: CRYL1 dimer, L-gulonate 3-dehydrogenase activity (EC 1.1.1.45)
Where:
  CRYL1 dimer = complex of 2 CRYL1 (Y71F9B.9)
References, PMID: 15809331

Members (4): R04B5.5, R08D7.7, Y71F9B.9, dhs-21